Protein modification > phosphorylation > protein serine/threonine phosphatase superfamily > PPP Fe-Zn-dependent phosphatase families > PP2A-class  phosphatase complexes > regulatory component B
Triticum turgidum, MapMan bin assignment (PLAZA 5.0)

Identifier: 18.4.25.1.2.2
Parent bin: Protein modification > phosphorylation > protein serine/threonine phosphatase superfamily > PPP Fe-Zn-dependent phosphatase families > PP2A-class  phosphatase complexes

Genes assigned to this bin (6):
TRITD3Av1G139160, TRITD3Bv1G126140, TRITD6Av1G087940, TRITD6Bv1G095210, TRITD7Av1G194720, TRITD7Bv1G150920
